One subsystem of EMBL GEMs Flavobacterium frigoris DSM 15719, a genome-scale metabolic model of Flavobacterium frigoris DSM 15719: 17 reactions and 3 genes.
The model file names no subsystems; reactions are grouped by the subsystem or pathway that their identifiers have in BiGG, VMH, KEGG or MetaCyc, so a group may be only a fragment of its pathway.

1. 1,4-alpha-D-glucan transport via diffusion (extracellular to periplasm) irreversible, EC 2.4.1.161
   1,4-alpha-D-glucan [extracellular space] → 1,4-alpha-D-glucan [periplasm]

2. 3-methylbutanoic acid transport via diffusion (extracellular to periplasm)
   3-Methylbutanoic acid [extracellular space] ⇌ 3-Methylbutanoic acid [periplasm]
   Genes: WP_074720051.1 or WP_074724383.1

3. 3OXOADPt LPAREN ex RPAREN
   3-Oxoadipate [extracellular space] ⇌ 3-Oxoadipate [periplasm]

4. Arsenate transporter (extracellular to periplasm)
   Arsenate [extracellular space] ⇌ Arsenate [periplasm]
   Genes: WP_074720051.1 or WP_074724383.1

5. Benzoate transport via diffusion (extracellular to periplasm)
   Benzoate [extracellular space] ⇌ Benzoate [periplasm]
   Genes: WP_074720051.1 or WP_074724383.1

6. Deoxyadenosine transport via diffusion (extracellular to periplasm)
   Deoxyadenosine [extracellular space] ⇌ Deoxyadenosine [periplasm]

7. Deoxycytidine transport via diffusion (extracellular to periplasm)
   Deoxycytidine [extracellular space] ⇌ Deoxycytidine [periplasm]

8. Deoxyuridine transport via diffusion (extracellular to periplasm)
   Deoxyuridine [extracellular space] ⇌ Deoxyuridine [periplasm]

9. Fe-enterobactin transport via ton system (extracellular)
   Fe-enterobactin [extracellular space] + H+ [periplasm] → H+ [cytosol] + Fe-enterobactin [periplasm]

10. Guanine transport via diffusion (extracellular to periplasm)
   Guanine [extracellular space] ⇌ Guanine [periplasm]
   Genes: WP_074720051.1 or WP_074724383.1

11. Bicarbonate transport via diffusion (extracellular to periplasm)
   Bicarbonate [extracellular space] ⇌ Bicarbonate [periplasm]

12. 4-hydroxyphenylacetate transport via diffusion (extracellular to periplasm)
   4-Hydroxyphenylacetate [extracellular space] ⇌ 4-Hydroxyphenylacetate [periplasm]
   Genes: WP_074720458.1

13. Isobutyrate transport via diffusion (extracellular to periplasm)
   Isobutyrate [extracellular space] ⇌ Isobutyrate [periplasm]
   Genes: WP_074720051.1 or WP_074724383.1

14. KDO(2)-lipid IV A transport via vector (periplasm to extracellular)
   KDO(2)-lipid IV(A) [periplasm] → KDO(2)-lipid IV(A) [extracellular space]

15. Oxalate:Formate antiporter (extracellular to periplasm)
   Oxalate [extracellular space] ⇌ Oxalate [periplasm]
   Genes: WP_074720051.1 or WP_074724383.1

16. Salmochelin S4 Fe III transport via ton system extracellular
   H+ [periplasm] + Salmochelin-S4-Fe-III [extracellular space] → H+ [cytosol] + Salmochelin-S4-Fe-III [periplasm]

17. Toluene  outer membrane porin transport
   Toluene [extracellular space] ⇌ Toluene [periplasm]
   Genes: WP_074720051.1 or WP_074724383.1

Genes: WP_074720051.1, WP_074724383.1, WP_074720458.1

Subsystem: Transport, Outer Membrane